Cyanoamino acid metabolism - Thioalkalivibrio sulfidiphilus
KEGG pathway tgr00460
Organism: Thioalkalivibrio sulfidiphilus (Prokaryotes > Bacteria > other Gammaproteobacteria > Thioalkalivibrio)
The steps and any description are KEGG's general ones. This genome's genes are matched to them by orthology.
Class: Metabolism > Metabolism of other amino acids

Reactions:
Formamide => Ammonia. Formamide + H2O <=> Formate + Ammonia (R00524, EC 3.5.1.49). Catalysed by formamidase: Tgr7_3110.
L-Asparagine => L-Aspartate. L-Asparagine + H2O <=> L-Aspartate + Ammonia (R00485, EC 3.5.1.1). Catalysed by L-asparaginase / beta-aspartyl-peptidase: Tgr7_0555.
3-Cyano-L-alanine => gamma-Glutamyl-beta-cyanoalanine. 3-Cyano-L-alanine + L-Glutamate <=> gamma-Glutamyl-beta-cyanoalanine + H2O (R03970, EC 2.3.2.2). Catalysed by gamma-glutamyltranspeptidase / glutathione hydrolase: Tgr7_0300.
3-Aminopropiononitrile => gamma-Glutamyl-beta-aminopropiononitrile. 3-Aminopropiononitrile + L-Glutamate <=> gamma-Glutamyl-beta-aminopropiononitrile + H2O (R03971, EC 2.3.2.2). Catalysed by gamma-glutamyltranspeptidase / glutathione hydrolase: Tgr7_0300.
Glycine <=> L-Serine. 5,10-Methylenetetrahydrofolate + Glycine + H2O <=> Tetrahydrofolate + L-Serine (R00945, EC 2.1.2.1). Catalysed by glycine hydroxymethyltransferase: Tgr7_0615, Tgr7_1557.
